5-phospho-alpha-D-ribose 1-diphosphate biosynthesis in Actinomyces johnsonii F0542

Class: Metabolic intermediate biosynthesis. Proteins placed by automatic annotation (unreviewed entries).

Sub-pathway: 5-phospho-alpha-D-ribose 1-diphosphate from D-ribose 5-phosphate (route I)
Step 1 of 1: ribose-phosphate diphosphokinase (EC 2.7.6.1). Genes: prs (HMPREF1979_02118, U1Q4R7)
  D-ribose 5-phosphate + ATP = 5-phospho-alpha-D-ribose 1-diphosphate + AMP + H(+) [RHEA:15609]
